Organism: Pollutimonas subterranea. Proteins placed by automatic annotation (unreviewed entries).

Sub-pathway: (S)-3-hydroxy-3-methylglutaryl-CoA from (R)-mevalonate
Step 1 of 1: hydroxymethylglutaryl-CoA reductase (EC 1.1.1.88). Genes: CR159_12840 (A0A2N4U383)
  (R)-mevalonate + 2 NAD(+) + CoA = (3S)-3-hydroxy-3-methylglutaryl-CoA + 2 NADH + 2 H(+) [RHEA:14833]

Pathway: (R)-mevalonate degradation (metabolic intermediate metabolism) in Pollutimonas subterranea.
